trehalose degradation II (cytosolic)

Organism: Panicum hallii
Source: PhalliiCyc enzyme list, placed on PMN pathways by enzyme name (computationally predicted pathway/genome database)

Identifier: PWY0-1182
Pathway class: Trehalose Degradation
Linked pathways: α,α-trehalose -> trehalose biosynthesis I; β-D-glucose 6-phosphate -> glycolysis I (from glucose 6-phosphate)
Evidence in the reference record: experimental

Summary (from the reference record of this pathway):
General information: Until recently, the existence of α,α-trehalose (a disaccharide widespread among microorganisms and invertebrates and involved in stress protection, particularly with regard to desiccation, freezing, and heat stress), in vascular plants was under debate. However, trehalose has since been shown to be present in Arabidopsis [PMID 11161063, 11520870]. Trehalase, the enzyme activity that hydrolyses α,α-trehalose, is present in all organs of higher plants, with the highest activities in flowers. In Arabidopsis, trehalase activity is present in multiple tissues and it is particularly high in flowers [PMID 11161063]. In Arabidopsis, the formation of Clubroot, a disease characterized by stunted growth and by gall formation in the root system of infected plants, resulted in a strong increase in trehalase activity in the roots (including the hypocotyls) [PMID 12118885].

Reactions in order:
1. α,α-trehalose + H2O => β-D-glucopyranose + α-D-glucopyranose (EC 3.2.1.28; TREHALA-RXN; location: periplasm (sensu Gram-negative Bacteria), cytosol)
   enzyme: trehalase, encoded by Pahal.2G105800, Pahal.9G412900
2. D-glucopyranose + ATP => D-glucopyranose 6-phosphate + ADP + H+ (EC 2.7.1.1, 2.7.1.2; GLUCOKIN-RXN)
   enzyme: hexokinase, encoded by Pahal.5G024200, Pahal.5G176500, Pahal.3G143300, Pahal.6G075900, Pahal.3G208700, Pahal.5G164000, Pahal.3G303300, Pahal.5G504900, Pahal.6G099200

Genes (11): Pahal.2G105800, Pahal.9G412900, Pahal.5G024200, Pahal.5G176500, Pahal.3G143300, Pahal.6G075900, Pahal.3G208700, Pahal.5G164000, Pahal.3G303300, Pahal.5G504900, Pahal.6G099200
